Organism: Manihot esculenta
Source: MapMan bin assignment (MapMan store resource 540)

Genes assigned to this bin (2):
- manes.07g109700
- psbH (photosystem II protein H)

MapMan bin: Photosynthesis > photophosphorylation > photosystem II > PS-II complex > component PsbH
Identifier: 1.1.1.2.3
Parent bin: Photosynthesis > photophosphorylation > photosystem II > PS-II complex
